# Propanoate metabolism - Lutaonella thermophila JCM 15069
KEGG pathway ltp00640
Organism: Lutaonella thermophila JCM 15069
Genes are placed on KEGG's reference pathway by orthology. The organism may not use every step.
Only part of this genome's gene assignments is listed here.
Class: Metabolism > Carbohydrate metabolism

## Reactions
* (R)-Methylmalonyl-CoA <=> Succinyl-CoA (R00833, EC 5.4.99.2). Catalysed by methylmalonyl-CoA mutase: scpA (JCM15069_13060).
* Propanoyl-CoA <=> Propionyladenylate. Propionyladenylate + CoA <=> AMP + Propanoyl-CoA (R00926, EC 6.2.1.1). Catalysed by acetyl-CoA synthetase: acs (JCM15069_14640).
* Propionyladenylate <=> Propanoate. ATP + Propanoate <=> Diphosphate + Propionyladenylate (R01354, EC 6.2.1.1). Catalysed by acetyl-CoA synthetase: acs.
* Enzyme N6-(dihydrolipoyl)lysine => Enzyme N6-(lipoyl)lysine. Enzyme N6-(dihydrolipoyl)lysine + NAD+ <=> Enzyme N6-(lipoyl)lysine + NADH + H+ (R07618, EC 1.8.1.4). Catalysed by dihydrolipoyl dehydrogenase: lpdA_1 (JCM15069_13440), lpdA_2 (JCM15069_17630).
* Acetyl-CoA => Malonyl-CoA. ATP + Acetyl-CoA + HCO3- <=> ADP + Orthophosphate + Malonyl-CoA (R00742, EC 6.4.1.2). Catalysed by acetyl-CoA carboxylase, biotin carboxylase subunit: accC_1 (JCM15069_06210); acetyl-CoA carboxylase carboxyl transferase subunit beta: accD (JCM15069_00980).
* Succinate <=> Succinyl-CoA. ATP + Succinate + CoA <=> ADP + Orthophosphate + Succinyl-CoA (R00405, EC 6.2.1.5). Catalysed by succinyl-CoA synthetase alpha subunit: sucD (JCM15069_16280); succinyl-CoA synthetase beta subunit: sucC (JCM15069_20840).
